Organism: Helicobacter mustelae 12198. Proteins placed by automatic annotation (unreviewed entries).

Sub-pathway: sn-glycerol 3-phosphate from glycerol
Step 1 of 1: glycerol kinase (EC 2.7.1.30). Genes: glpK (HMU04910, D3UGY0)
  glycerol + ATP = sn-glycerol 3-phosphate + ADP + H(+) [RHEA:21644]

Pathway: glycerol degradation via glycerol kinase pathway (polyol metabolism) in Helicobacter mustelae 12198.
